Organism: Brassica napus
Source: PlantRegMap
Method: promoter motif matches that lie in conserved elements or pass the FunTFBS conservation filter

Targets with a functional binding site (FunTFBS) (1687):
BnaC03g72450D, BnaA09g38820D, BnaA08g05900D, BnaC04g30330D, BnaAnng19620D, BnaA03g59180D, BnaA07g17200D, BnaAnng15090D, BnaCnng23780D, BnaCnng73480D, BnaC03g65210D, BnaC06g10740D, BnaC08g42880D, BnaCnng16140D, BnaA02g25840D, BnaC08g31580D, BnaC07g25410D, BnaC03g64330D, BnaC02g16300D, BnaC05g48440D, BnaA09g35970D, BnaC08g05910D, BnaCnng03430D, BnaC06g22490D, BnaC05g41380D,
BnaA07g13530D, BnaA03g17040D, BnaA03g47290D, BnaC04g55530D, BnaA06g30060D, BnaC02g13400D, BnaA09g48830D, BnaA10g09210D, BnaA01g11890D, BnaCnng41440D, BnaC02g24260D, BnaC07g41980D, BNAC03G52330D, BnaCnng43190D, BnaA10g13770D, BnaA10g04540D, BnaC02g39890D, BnaC04g32340D, BnaA06g32910D, BnaA08g10920D, BnaCnng20140D, BnaC03g02040D, BnaC01g37310D, BnaA04g29230D, BnaC04g53630D,
BnaC03g10860D, BnaA03g23850D, BnaAnng27360D, BnaA01g11830D, BnaA05g29180D, BnaC01g12080D, BnaA06g37860D, BnaC08g44440D, BnaCnng42550D, BnaA06g25800D, BnaC06g30480D, BnaA06g06930D, BnaA10g02080D, BnaC02g02070D, BnaCnng22590D, BnaC06g30260D, BnaC09g31840D, BnaA09g48390D, BnaC04g16090D, BnaC03g32930D, BnaAnng17640D, BnaAnng33630D, BnaC03g10460D, BnaC05g44220D, BnaC08g01710D,
BnaC03g72670D, BnaC03g48940D, BnaA07g28270D, BnaA01g20690D, BnaC02g37310D, BnaCnng19570D, BnaC03g29480D, BnaA01g12200D, BnaC03g32710D, BnaA03g08650D, BnaA10g29990D, BnaC08g13820D, BnaC06g21160D, BnaC09g54540D, BnaC03g62740D, BnaA07g30150D, BnaC07g27610D, BnaA04g07110D, BnaAnng06240D, BnaCnng01490D, BnaC04g12920D, BnaA05g24490D, BnaC05g14130D, BnaCnng71520D, BnaA09g37900D,
BnaA10g20370D, BnaA07g13520D, BnaC08g23870D, BnaA04g28560D, BnaC01g39670D, BnaC09g25630D, BnaA10g04010D, BnaC03g61840D, BnaC09g24750D, BnaC04g02330D, BnaA09g16000D, BnaA10g07690D, BnaA07g01060D, BnaC02g34080D, BnaA10g10830D, BnaA05g30780D, BnaCnng69480D, BnaCnng69670D, BnaA08g19010D, BnaA09g04710D, BnaC05g07180D, BnaC04g31110D, BnaC07g23010D, BnaA03g14670D, BnaA02g20560D,
BnaCnng49530D, BnaA05g28820D, BnaC05g06550D, BnaC03g51470D, BnaA10g17810D, BnaC07g33310D, BnaCnng13480D, BnaC09g18570D, BnaA05g13060D, BnaC09g30080D, BnaA09g10290D, BnaC08g03060D, BnaC08g43730D, BnaA09g11950D, BnaA09g39550D, BnaAnng35490D, BnaA03g00690D, BnaA07g31370D, BnaCnng07570D, BnaA10g10730D, BnaC02g00800D, BnaC04g26090D, BnaA09g26330D, BnaC05g51990D, BnaA05g13240D,
BnaC03g60290D, BnaC09g52890D, BnaC04g52260D, BnaA08g11670D, BnaA03g29080D, BnaA05g26060D, BnaA07g32560D, BnaA05g04600D, BnaC05g45150D, BnaA01g29670D, BnaC03g65860D, BnaA06g31230D, BnaC05g16200D, BnaA02g36160D, BnaC03g04130D, BnaA03g30650D, BnaA09g09850D, BnaA06g09960D, BnaC05g15850D, BNAC05G22220D, BnaA09g42550D, BnaC08g04940D, BnaC04g32030D, BnaA04g10330D, BnaA04g08810D,
BnaC07g25380D, BnaAnng06370D, BnaA03g18630D, BnaA07g19190D, BNAC02G11250D, BnaC03g72810D, BnaA09g41090D, BnaA01g29950D, BnaC02g17960D, BnaC08g23240D, BnaA07g01450D, BnaC02g27120D, BnaA10g10370D, BnaC03g68380D, BnaC08g26130D, BnaC05g29230D, BnaA09g48620D, BnaC06g02930D, BNAC06G33620D, BnaC01g03490D, BnaA09g21660D, BnaC04g02670D, BnaC02g02640D, BnaA05g07810D, BnaC04g11560D,
BnaC02g02530D, BnaC01g09590D, BnaA08g11080D, BnaC02g09720D, BnaC05g36520D, BnaC04g38120D, BnaA06g23580D, BnaC04g41950D, BnaA09g36670D, BnaCnng52100D, BnaA04g28550D, BnaC02g01270D, BnaA05g07270D, BnaC03g35930D, BnaC03g72210D, BnaAnng05780D, BnaA08g19100D, BnaCnng02780D, BnaC09g37260D, BnaA09g43060D, BNAC03G02350D, BnaC08g38670D, BnaA06g05750D, BnaA10g11410D, BnaCnng31760D,
BnaC06g25770D, BnaCnng13330D, BnaCnng11180D, BnaC05g22870D, BnaC09g46300D, BnaA03g42250D, BNAC08G09400D, BnaA08g18350D, BnaC08g43720D, BnaCnng56490D, BnaA09g20180D, BnaC05g08590D, BnaC05g19020D, BnaC08g18320D, BnaAnng10200D, BnaC07g50200D, BnaA07g19540D, BnaC01g09780D, BnaC05g11870D, BnaC04g48400D, BnaCnng41470D, BnaC05g12720D, BnaC06g32860D, BnaA07g35010D, BnaA10g20170D,
BnaA01g18670D, BnaA05g15080D, BnaAnng09520D, BnaC07g18650D, BnaC08g43090D, BnaCnng19790D, BnaCnng72740D, BnaA10g20340D, BnaC08g34920D, BnaC03g37840D, BnaA01g00770D, BnaA05g00540D, BnaA06g05530D, BnaC06g37000D, BnaC09g32810D, BNAC03G34390D, BnaA02g08440D, BnaC09g43430D, BnaC04g42250D, BnaA07g37920D, BnaC02g48090D, BnaC06g28570D, BnaC09g22480D, BNAA10G17990D, BnaC06g33580D,
BnaA03g43030D, BnaAnng25900D, BnaC05g14350D, BnaC01g33870D, BnaC01g17920D, BNAC06G32540D, BNAC05G11530D, BnaA04g14960D, BnaA10g10980D, BnaCnng38780D, BnaC02g33100D, BnaC09g45340D, BnaC08g01380D, BnaAnng08360D, BnaC02g35880D, BnaC08g38690D, BnaA07g37100D, BnaAnng08250D, BnaC06g16350D, BnaC09g42360D, BnaC02g26080D, BnaC04g41410D, BnaC05g41230D, BnaA05g18430D, BnaCnng65460D,
BnaA03g45650D, BnaA01g05800D, BnaA08g23720D, BnaA01g25830D, BnaA09g25140D, BnaC09g27810D, BnaA05g05600D, BnaCnng51780D, BnaC04g02680D, BnaC03g50530D, BnaC09g26920D, BnaC08g29500D, BnaA02g20820D, BnaC03g36710D, BnaA06g11160D, BnaA04g27480D, BnaC01g35840D, BnaA09g02410D, BnaC08g42640D, BnaC01g22200D, BnaA10g24510D, BnaA04g03980D, BnaC08g45180D, BnaC03g74690D, BnaC01g13870D,
BnaA08g17470D, BnaC04g01460D, BnaA09g35780D, BnaCnng17780D, BNAC05G11580D, BnaC01g00650D, BnaC05g19970D, BnaC07g24480D, BnaC07g03070D, BnaC03g44490D, BnaC03g12590D, BnaC01g17400D, BnaA01g32490D, BnaA02g31310D, BnaC09g35210D, BnaA03g17710D, BnaC04g09160D, BnaA09g24420D, BnaA08g08520D, BnaA01g18480D, BnaA02g20670D, BnaC07g23130D, BnaC05g45220D, BnaA06g21270D, BnaC02g11990D,
BnaA10g00110D, BnaA03g35240D, BnaA10g10600D, BnaA07g30550D, BnaA05g14830D, BnaA07g24550D, BnaAnng40470D, BnaA10g04270D, BnaC05g23450D, BnaC01g42660D, BnaA03g57330D, BnaC06g24350D, BnaA06g26440D, BnaAnng11930D, BnaA10g06190D, BnaC04g23460D, BnaCnng29620D, BnaC05g18680D, BnaC07g49070D, BnaC01g22090D, BnaA03g52970D, BnaC09g23320D, BnaA03g43120D, BnaC04g01830D, BnaA07g27840D,
BnaC08g48170D, BnaA09g33970D, BnaC07g00390D, BnaC06g37300D, BnaA03g42200D, BnaA02g16850D, BnaC02g08760D, BnaC06g06230D, BnaA10g04000D, BnaCnng24070D, BnaC02g12000D, BnaA08g05910D, BnaA08g10170D, BnaC06g01570D, BnaCnng13810D, BnaC09g36220D, BnaA03g37580D, BnaC05g05010D, BnaA06g12310D, BnaC04g25630D, BnaCnng10480D, BnaC03g04840D, BnaA10g10550D, BnaC01g37770D, BnaC02g13160D,
BnaC07g04990D, BnaA05g30580D, BnaC03g15050D, BnaC03g36000D, BnaA09g33320D, BnaA05g08150D, BnaAnng04180D, BnaA08g26150D, BnaA06g37640D, BnaA03g51130D, BnaA03g23780D, BnaC04g32370D, BnaC08g09640D, BnaA09g27910D, BnaC08g30610D, BnaC01g37570D, BnaC03g10960D, BnaC07g50910D, BnaA08g14860D, BnaC05g08580D, BnaC01g12410D, BnaA10g15300D, BnaC07g34290D, BnaA06g22940D, BnaC03g29390D,
BnaA08g22800D, BnaC01g38530D, BnaC05g12900D, BnaCnng11890D, BnaA03g08590D, BnaC04g15330D, BnaC02g26510D, BnaA06g27890D, BnaC07g20660D, BnaA10g06930D, BnaAnng20920D, BnaC02g11640D, BnaA08g19000D, BnaC03g49180D, BnaA09g19520D, BnaC01g18400D, BnaA03g32370D, BnaA09g38730D, BnaC07g43260D, BnaC02g02630D, BnaC05g12470D, BnaA10g07020D, BnaAnng36050D, BnaC09g36990D, BnaA03g13990D,
BnaC04g32400D, BnaA10g20450D, BnaA09g54560D, BnaC04g50530D, BnaA09g30240D, BnaA06g20850D, BnaC09g09820D, BnaAnng16140D, BnaA10g12820D, BnaC01g31610D, BNAC09G24360D, BnaA02g31890D, BnaC05g22230D, BnaC04g47390D, BnaA09g19510D, BnaC03g30550D, BnaC09g38180D, BnaA02g15740D, BnaAnng35800D, BnaC08g38130D, BnaC05g23460D, BnaC01g19290D, BnaC08g29750D, BnaC02g13720D, BnaA03g29480D,
BnaA06g01720D, BnaC04g14400D, BNAC03G67600D, BnaA06g10940D, BnaC09g18370D, BnaA06g05640D, BnaC06g00390D, BnaA07g37630D, BnaA03g10520D, BnaC06g27690D, BnaC03g35760D, BnaAnng34480D, BnaA01g08230D, BnaC01g36610D, BnaA07g01070D, BnaA10g20800D, BnaA03g28490D, BnaA10g25610D, BnaC06g14840D, BnaA07g06570D, BnaA05g14580D, BnaA09g33400D, BnaA07g29660D, BnaA03g15980D, BnaA08g12830D,
BnaA05g26650D, BnaCnng58270D, BnaA03g58170D, BnaC09g54720D, BnaA10g10010D, BnaA05g03330D, BnaA05g12500D, BnaA09g44030D, BnaC02g39500D, BnaA04g26820D, BnaCnng08540D, BnaC09g37000D, BnaA01g27550D, BnaCnng31930D, BnaC07g34380D, BnaA10g24520D, BnaC09g15460D, BnaA06g25790D, BnaC04g44620D, BnaA01g16980D, BnaC01g44080D, BnaA09g48320D, BnaC05g11050D, BnaC08g08520D, BnaC09g41470D,
BnaC03g22890D, BnaA02g21720D, BnaA04g29070D, BnaC06g33070D, BnaC01g02260D, BnaA07g05220D, BnaA02g31320D, BnaCnng69540D, BnaC03g55680D, BnaAnng34830D, BnaA07g23580D, BnaC09g10000D, BnaA08g20890D, BnaC04g33040D, BnaA01g12190D, BnaA05g11230D, BnaA09g31120D, BnaCnng29260D, BnaA02g16870D, BnaA09g41400D, BnaC05g18240D, BnaA04g26260D, BnaA09g44100D, BnaC08g05480D, BnaA10g09340D,
BnaC03g34820D, BnaC08g31920D, BnaCnng31140D, BnaA06g05540D, BnaA03g42360D, BnaC03g35940D, BnaA07g19470D, BnaA09g44800D, BnaC09g30710D, BnaC01g12790D, BnaC05g44330D, BNAA03G06950D, BnaC05g38030D, BnaC04g54470D, BnaA01g10280D, BnaA05g36110D, BnaA02g27070D, BnaAnng00930D, BnaC03g58330D, BnaAnng01870D, BnaA04g07950D, BnaA06g35900D, BnaA10g07850D, BnaA03g10670D, BnaC07g04900D,
BNAA10G04660D, BnaA03g29070D, BnaA09g35540D, BnaA08g06910D, BnaC08g23130D, BnaA05g28690D, BnaC07g39010D, BnaC07g34390D, BnaA10g17710D, BnaC02g22860D, BnaA04g16430D, BnaC09g36950D, BNAA09G43730D, BnaA07g06160D, BnaC09g02730D, BnaC03g06880D, BnaC08g13850D, BnaUnng01350D, BnaC09g32920D, BnaA06g06940D, BnaCnng22450D, BnaA02g09130D, BnaA09g29290D, BnaA03g48900D, BNAA10G00140D,
BnaC05g07170D, BnaA08g17810D, BnaC05g44780D, BnaC01g10120D, BnaC07g27230D, BNAC05G38220D, BnaA01g04130D, BnaA07g23080D, BnaAnng27680D, BnaA05g09350D, BnaA02g08100D, BnaA09g20790D, BnaA06g12570D, BnaA09g43720D, BnaA09g19370D, BnaC09g41550D, BnaA02g11060D, BnaC01g37120D, BnaC03g12600D, BnaA07g31360D, BnaC03g03230D, BnaA06g28870D, BnaC03g19140D, BnaA07g05900D, BnaA03g05900D,
BnaC04g52430D, BnaC03g05390D, BnaA04g01030D, BnaC07g17070D, BnaA07g00900D, BnaC05g45700D, BnaA02g02450D, BnaA05g36400D, BnaC06g39940D, BnaC08g18050D, BnaA05g12510D, BnaA01g31090D, BnaA06g04970D, BnaA02g30380D, BnaC07g15310D, BnaC04g11910D, BnaC08g09330D, BnaAnng17010D, BnaC07g20900D, BnaC05g17450D, BnaC06g06010D, BnaA01g31520D, BnaC03g65200D, BnaC03g07580D, BnaC01g25940D,
BnaA10g13490D, BnaA05g30770D, BnaA03g22590D, BnaC02g22840D, BnaA01g29690D, BnaC01g44040D, BnaA03g03410D, BnaA02g20040D, BnaC04g22470D, BnaC04g55880D, BnaA08g30800D, BnaC09g10360D, BnaA09g32690D, BnaCnng28850D, BnaA01g31730D, BnaC01g42100D, BnaA04g23860D, BnaA02g06560D, BnaC09g38700D, BnaA01g31660D, BnaCnng21880D, BnaA01g14150D, BnaC06g39540D, BnaA01g22430D, BnaC03g27200D,
BnaA02g15980D, BnaA09g52830D, BnaC05g12940D, BnaA10g27040D, BnaC08g14290D, BnaC08g37490D, BnaC04g10400D, BnaAnng29360D, BnaA01g01560D, BnaC03g13520D, BnaC01g29020D, BnaCnng61100D, BnaC03g47010D, BnaC05g12360D, BnaC06g33930D, BnaCnng15910D, BnaA04g29540D, BnaA06g05630D, BnaC03g38090D, BnaA07g21780D, BnaC01g28980D, BnaA01g21270D, BnaA05g10760D, BnaA03g13200D, BnaC03g70390D,
BnaC04g51560D, BnaA06g07990D, BnaA01g32670D, BnaA06g14060D, BnaC03g64420D, BnaC01g09970D, BNAC05G45230D, BnaA08g16810D, BnaC03g07350D, BnaC05g46350D, BnaA09g22530D, BnaC05g49370D, BnaC02g35600D, BnaC04g50520D, BnaC01g27530D, BnaC07g15300D, BnaCnng61180D, BnaCnng56430D, BnaAnng16840D, BnaC05g36790D, BnaC07g20650D, BnaC02g38750D, BNAC03G56560D, BnaC05g49530D, BnaAnng09450D,
BnaCnng31590D, BNAA01G19410D, BnaA03g13700D, BnaA07g30140D, BnaC02g28500D, BnaAnng22110D, BnaC09g33020D, BnaA10g06340D, BnaA01g01240D, BnaA07g28280D, BnaA01g10830D, BnaCnng68740D, BnaC06g24580D, BnaA10g21220D, BnaC09g42170D, BnaC05g24440D, BnaCnng32900D, BnaC04g04050D, BNAA04G05210D, BnaC03g40930D, BnaC05g39780D, BnaA09g40810D, BnaA06g27780D, BnaA05g29900D, BnaC04g47380D,
BnaCnng45250D, BnaA10g17720D, BnaA03g59520D, BnaA09g08780D, BnaC04g12900D, BnaA01g29600D, BnaC03g66080D, BnaC06g35920D, BnaA03g31970D, BnaA09g11850D, BnaC04g06510D, BnaA03g12970D, BnaC09g44400D, BnaC09g53910D, BnaC03g74570D, BnaA06g12980D, BnaCnng23630D, BnaC05g11750D, BnaA08g30190D, BnaA03g02880D, BnaC01g05390D, BnaC07g49400D, BnaC02g27010D, BnaA02g02370D, BnaC09g48490D,
BnaC06g43840D, BnaA02g00870D, BnaC01g09980D, BnaC03g15800D, BnaAnng08320D, BnaA07g08800D, BnaC06g11560D, BnaA01g14710D, BnaC01g32460D, BnaA06g05170D, BnaA04g26950D, BNAC09G50690D, BnaA08g08470D, BnaA09g39790D, BnaA05g22070D, BnaA07g30560D, BnaC08g28900D, BnaA03g02870D, BnaA09g26580D, BnaAnng20310D, BnaA10g18280D, BnaA07g26450D, BnaC03g71130D, BnaC05g45140D, BnaC01g19980D,
BnaA09g22720D, BnaC01g09100D, BnaC01g27680D, BnaC03g56170D, BNAC01G05100D, BnaC06g18020D, BnaCnng11360D, BnaC07g35810D, BnaC05g03140D, BnaC05g22850D, BnaA05g07470D, BnaA09g51840D, BnaC07g29720D, BnaC03g49190D, BnaA01g32910D, BnaC09g52590D, BNAC07G43600D, BnaC01g22030D, BnaC04g06090D, BnaC03g57660D, BnaA01g21690D, BnaC04g07530D, BnaC08g31590D, BnaC07g41090D, BnaA07g05210D,
BnaA04g00350D, BnaA10g13230D, BnaC08g27850D, BnaA04g15160D, BnaC08g28260D, BnaA08g02170D, BnaCnng75080D, BnaA03g41170D, BnaA07g18200D, BnaC01g33510D, BnaA07g10890D, BnaC05g11550D, BnaC06g25950D, BnaC05g02800D, BnaC09g27870D, BnaC03g15810D, BnaA02g13140D, BnaAnng01000D, BnaA09g14430D, BnaC03g21810D, BnaC02g20990D, BnaA09g16740D, BnaA06g29490D, BnaA02g18660D, BnaA03g09860D,
BnaA09g07200D, BNAA09G27720D, BnaC07g35230D, BnaA09g06770D, BnaA08g28130D, BnaA09g22460D, BnaA07g19000D, BnaC08g43980D, BnaA01g15920D, BnaA06g29160D, BnaC03g13930D, BnaA01g15480D, BnaC08g32620D, BnaA01g09390D, BnaC09g00160D, BnaA01g13120D, BnaC04g02340D, BnaC08g16960D, BnaC09g43550D, BnaA06g22950D, BnaC04g08820D, BnaA03g29810D, BnaC04g47130D, BnaAnng16150D, BnaA08g22590D,
BnaC08g07730D, BnaA03g24760D, BnaCnng63600D, BnaA05g02510D, BnaC05g41220D, BnaA10g08020D, BnaCnng13320D, BnaCnng56960D, BnaC07g06920D, BNAC08G01260D, BnaC09g04180D, BnaC02g44470D, BnaC02g29710D, BnaA06g30920D, BnaA05g04640D, BnaCnng36550D, BnaA06g14490D, BnaA10g30100D, BnaA07g02030D, BnaC03g22120D, BnaC09g44480D, BnaC04g09600D, BnaA05g16610D, BnaC02g40600D, BnaA01g31760D,
BnaC07g14790D, BnaC06g13040D, BnaA05g07000D, BnaC04g47620D, BnaCnng17210D, BnaA03g13890D, BnaA02g28800D, BnaA01g07770D, BnaC04g08080D, BnaA04g16470D, BnaA03g02310D, BnaA02g00880D, BnaCnng31130D, BnaC06g27710D, BnaA06g01710D, BnaC02g22610D, BnaA03g33010D, BnaC07g35270D, BNAC09G47140D, BnaA03g08230D, BnaC07g14800D, BnaC09g06290D, BnaC05g11820D, BnaA08g10660D, BnaA08g10460D,
BnaC06g03690D, BnaC02g27530D, BnaC04g16110D, BnaC04g20930D, BnaC03g10450D, BnaA02g04000D, BnaC03g67300D, BnaC03g32170D, BnaA06g30700D, BnaCnng54370D, BnaC01g04940D, BnaA02g19880D, BnaA02g12970D, BNAC05G34150D, BnaC05g26960D, BnaC08g27840D, BnaC07g15000D, BnaC07g31620D, BnaC09g48980D, BnaA09g49030D, BnaC04g13040D, BnaAnng30090D, BnaC04g51980D, BnaC06g27870D, BnaA03g06960D,
BnaA03g06150D, BnaC09g52600D, BnaC01g10990D, BnaA09g33390D, BnaA07g18930D, BnaA02g31180D, BnaA01g35210D, BnaC09g28030D, BnaA02g15730D, BnaA03g21550D, BnaC03g68330D, BnaA07g35300D, BnaC02g37050D, BnaA06g29060D, BnaC08g34030D, BnaC02g46690D, BnaA03g13710D, BnaA09g09920D, BnaA03g38000D, BnaC05g51070D, BnaC07g09420D, BnaC03g04240D, BnaA04g27470D, BnaC09g44740D, BnaC08g26990D,
BnaC04g53640D, BnaA05g09210D, BnaA01g00890D, BnaA03g05160D, BnaA06g10130D, BnaC06g16310D, BnaA08g12820D, BnaA05g37010D, BnaA03g30660D, BnaA03g21610D, BnaC02g46780D, BnaA05g19950D, BnaC05g11940D, BnaC05g43160D, BnaC02g03430D, BnaC08g40070D, BnaA02g10390D, BnaA06g35050D, BnaC03g41790D, BnaC03g55050D, BnaC09g45800D, BnaC08g38210D, BnaCnng13470D, BnaA06g17750D, BnaA01g15160D,
BnaC09g12790D, BnaA09g39760D, BnaA02g08230D, BnaA04g19440D, BnaA02g16560D, BnaC03g28830D, BnaC02g37590D, BnaAnng06390D, BnaA03g00720D, BnaC07g39120D, BnaC02g06380D, BnaC08g03720D, BnaCnng66090D, BnaA09g44390D, BnaCnng16430D, BnaC08g36210D, BnaC09g36500D, BnaCnng56290D, BnaA05g08990D, BnaC09g04260D, BnaC02g35800D, BnaA09g37890D, BnaC03g37730D, BnaA04g02170D, BnaA05g01320D,
BnaA03g09370D, BnaC07g25970D, BnaA03g24260D, BnaC08g03190D, BnaA05g35260D, BnaCnng76240D, BnaA03g02320D, BnaC04g16310D, BnaA05g31160D, BnaC02g21000D, BnaC01g41280D, BnaC03g05020D, BnaC03g57360D, BnaA02g18130D, BnaC03g76710D, BnaC03g50620D, BnaA07g24680D, BnaC05g04620D, BnaC09g27450D, BnaA10g21910D, BnaCnng46120D, BnaA03g58160D, BnaC05g15890D, BnaA04g13660D, BnaC03g19240D,
BnaC03g44740D, BnaA04g05050D, BnaA01g01730D, BnaC08g12430D, BnaA08g22790D, BnaA09g10210D, BnaC01g20850D, BnaA05g09060D, BnaA03g43110D, BnaC03g52060D, BnaA01g05500D, BnaA03g58260D, BnaC09g12430D, BnaC02g09010D, BnaA01g24730D, BnaAnng07580D, BNACNNG49520D, BnaC06g12320D, BnaCnng08330D, BnaC06g05320D, BnaCnng64190D, BnaA01g31410D, BnaC03g18050D, BnaC09g23020D, BnaA10g10820D,
BnaC04g26910D, BnaC08g42630D, BnaC04g56070D, BnaC03g50520D, BnaC06g40840D, BnaA07g04830D, BnaA04g25080D, BnaA03g57210D, BnaCnng19800D, BnaA01g04950D, BnaA02g29490D, BnaA08g14050D, BnaC06g20070D, BnaA09g56170D, BnaA10g21230D, BnaAnng19610D, BnaA10g09010D, BnaA02g21230D, BnaA07g17990D, BnaA07g03860D, BNAC07G29870D, BnaAnng10190D, BnaC05g14640D, BnaC03g68530D, BnaC01g44610D,
BnaC05g32680D, BnaC03g75860D, BnaA05g30020D, BnaA03g15900D, BnaA09g00770D, BnaCnng27530D, BnaA01g02790D, BnaC08g32120D, BnaA02g27690D, BnaC08g38180D, BnaC05g50130D, BnaA03g54960D, BnaA07g07590D, BnaA09g40290D, BnaA05g28180D, BnaA01g08430D, BnaC09g22510D, BnaC01g33120D, BnaCnng57000D, BnaC06g15070D, BnaUnng00030D, BnaC08g10470D, BnaC04g56770D, BnaC03g57650D, BnaCnng71430D,
BnaA10g20730D, BNAC01G09090D, BnaC08g29760D, BnaAnng22990D, BnaA06g17520D, BnaA03g55190D, BnaA09g20750D, BnaC05g48450D, BnaAnng01640D, BnaC01g12010D, BnaA02g02380D, BnaAnng19790D, BnaA04g01110D, BnaC08g25860D, BNAC05G06230D, BNAC05G43170D, BnaUnng02550D, BnaA03g51230D, BnaC05g44940D, BnaC06g33590D, BnaC02g45900D, BnaC06g18350D, BnaC06g09730D, BnaC05g40930D, BnaA01g26190D,
BnaA08g30550D, BnaA02g30370D, BnaC09g52270D, BnaUnng01670D, BnaC04g12510D, BnaA01g02570D, BnaC08g43850D, BnaA05g21950D, BnaAnng00660D, BnaC09g23820D, BnaA08g00080D, BnaC03g42950D, BnaC03g24470D, BnaCnng45920D, BNAC08G36200D, BnaA06g29980D, BNAC08G40060D, BnaC05g36340D, BnaC03g59280D, BnaA01g21860D, BnaC04g45420D, BnaA07g18820D, BnaA10g15410D, BnaA02g29020D, BnaC07g02520D,
BnaC08g32680D, BnaC08g44740D, BnaA06g24250D, BnaC02g15870D, BnaC03g49580D, BnaC01g01900D, BnaA08g17000D, BnaC04g35440D, BnaA04g25980D, BnaC09g21760D, BnaC05g21710D, BnaA06g01040D, BnaA03g07610D, BnaC02g22450D, BNAC07G41970D, BnaCnng63970D, BnaC03g06710D, BnaA09g09230D, BnaA08g06160D, BnaC04g50790D, BnaC03g30140D, BnaC04g33480D, BnaA05g31770D, BnaC02g12740D, BnaA06g03440D,
BnaC09g10850D, BnaC05g47000D, BnaC09g08810D, BNAC09G44800D, BnaA02g36460D, BnaA05g28830D, BnaC09g01940D, BnaC03g45060D, BNAANNG15810D, BnaC01g23260D, BnaC03g72690D, BnaCnng63340D, BnaC03g71220D, BnaA05g30700D, BnaCnng37140D, BnaA07g25990D, BnaC01g32180D, BnaA03g01080D, BnaC09g43420D, BnaA09g11380D, BnaA09g06810D, BnaC02g21380D, BnaA08g31740D, BnaC08g02360D, BnaA07g27270D,
BnaA07g02040D, BnaC03g26010D, BnaA01g17700D, BnaCnng31920D, BnaC07g32070D, BnaC07g12260D, BnaC08g01540D, BnaA02g33010D, BnaA01g26550D, BnaC07g13150D, BnaA07g21060D, BnaA01g08440D, BnaC04g39350D, BNAA10G02090D, BnaC08g42500D, BNACNNG17030D, BnaC01g39480D, BnaA04g18180D, BnaA02g04460D, BnaA08g23710D, BnaC03g65870D, BnaC08g33650D, BnaA10g21270D, BnaC05g34140D, BNACNNG04770D,
BnaC08g27560D, BnaC08g40430D, BnaC04g21420D, BnaA05g22920D, BnaC04g43740D, BnaC05g00110D, BnaA05g28700D, BnaC01g10110D, BnaA02g18260D, BnaA04g23520D, BnaC06g09920D, BnaA08g26210D, BnaC07g19160D, BnaA03g23050D, BnaC01g29560D, BnaA10g09300D, BnaA09g34920D, BnaC05g45040D, BnaC09g07730D, BnaA06g10590D, BnaA05g21580D, BnaC08g09390D, BnaC06g33540D, BNACNNG08250D, BnaC09g24200D,
BnaA08g11570D, BnaA06g36410D, BnaAnng21260D, BnaA08g12630D, BnaC08g06380D, BnaA10g21610D, BnaC05g04110D, BnaC08g37190D, BnaC03g00540D, BnaAnng10670D, BnaA06g03420D, BnaA08g19830D, BnaC03g12490D, BnaA04g26490D, BnaCnng17220D, BnaC03g54780D, BNAC01G21220D, BnaA06g01030D, BnaA04g07560D, BNAC05G31630D, BnaA02g00910D, BnaA01g29760D, BnaA03g24250D, BnaC03g18260D, BnaC03g20460D,
BnaC09g41080D, BnaC03g75630D, BnaC03g32790D, BnaA09g17080D, BnaA06g10930D, BnaC05g14430D, BnaC04g34490D, BnaCnng50860D, BnaC05g11540D, BnaA02g22810D, BnaA02g15440D, BnaC09g01930D, BnaA01g16170D, BnaC04g26140D, BnaA04g18070D, BnaC03g00820D, BnaA09g38490D, BnaC03g43800D, BnaC07g07240D, BnaA03g58370D, BnaA03g42370D, BnaC08g45280D, BnaC01g28470D, BnaC03g13560D, BnaC04g53480D,
BnaC08g03970D, BnaC01g13410D, BnaA03g60190D, BnaA01g05510D, BnaA09g19320D, BnaC06g17120D, BNAC02G21400D, BnaAnng01630D, BnaA10g14890D, BnaA09g13040D, BnaC08g40170D, BnaA01g29940D, BnaA10g26670D, BnaC04g36420D, BnaC02g39140D, BnaA03g05840D, BnaA10g28300D, BnaC08g44100D, BnaC09g20320D, BnaA10g21260D, BnaCnng16610D, BnaC06g09300D, BnaC04g21040D, BnaA05g07280D, BnaA05g30340D,
BnaC05g15010D, BnaA03g15160D, BnaC04g18960D, BnaA01g24660D, BnaA08g29860D, BnaA09g04330D, BnaA06g14370D, BnaC04g06100D, BnaA06g37480D, BnaA03g57080D, BnaA03g03530D, BnaC03g52820D, BnaA09g06250D, BnaAnng25980D, BnaA08g08880D, BnaC03g72320D, BnaA10g11450D, BnaC05g40140D, BnaA05g01950D, BnaC06g12280D, BnaA04g27270D, BnaC02g09430D, BnaA09g48380D, BnaC07g51160D, BnaCnng69620D,
BnaA07g18810D, BnaA09g30730D, BnaA09g45730D, BnaA09g51000D, BnaA03g05650D, BnaC03g49590D, BnaAnng07050D, BnaA09g33060D, BnaC01g15990D, BnaC08g36600D, BnaA02g08450D, BnaC05g11830D, BnaC08g10880D, BnaC05g12160D, BnaC04g54480D, BnaA02g30870D, BnaC01g16650D, BnaA06g10600D, BnaA03g28910D, BnaC02g46620D, BnaC05g05450D, BnaA10g08200D, BnaC08g17760D, BnaA06g32680D, BnaA05g30680D,
BnaA07g27120D, BNAA02G27770D, BnaC09g02910D, BnaA01g01350D, BnaC03g17670D, BnaA01g24670D, BnaC02g43320D, BnaA02g00030D, BnaC03g77570D, BnaCnng20150D, BNAC09G01470D, BnaC09g23010D, BnaCnng46900D, BnaC04g22000D, BnaC03g21820D, BnaA07g24310D, BnaC07g29460D, BnaA07g31400D, BnaC06g41680D, BnaC03g56570D, BnaC08g43130D, BnaA03g32970D, BnaAnng00650D, BnaA10g21160D, BnaC03g66550D,
BnaC02g07340D, BnaC09g41090D, BnaA10g30110D, BnaA02g16240D, BnaC06g14780D, BnaA04g18230D, BnaCnng61220D, BnaA01g01940D, BnaA08g31020D, BnaA06g32920D, BnaCnng28460D, BnaA02g25600D, BnaC05g12770D, BnaC07g11450D, BnaA03g22290D, BnaA03g59530D, BnaC08g24120D, BnaC03g55920D, BnaCnng74770D, BnaCnng29340D, BnaA04g07230D, BnaC01g00370D, BnaA05g02790D, BNAC05G07070D, BnaA09g10860D,
BnaCnng27900D, BnaC06g43830D, BnaA03g26700D, BnaA04g26630D, BnaAnng10730D, BnaC07g30520D, BnaC06g22550D, BnaA09g43610D, BnaAnng18930D, BnaC06g19700D, BnaA08g19200D, BnaC08g01890D, BnaC03g02050D, BnaA01g26670D, BnaA02g34400D, BnaA03g05350D, BnaC03g64860D, BnaC08g20330D, BnaC04g50050D, BnaC07g11080D, BnaC05g07300D, BnaC05g22210D, BnaC04g40660D, BnaAnng06300D, BnaC03g71040D,
BnaC05g02620D, BnaC07g00380D, BnaA03g16920D, BnaC06g25390D, BnaCnng33680D, BnaC04g32020D, BnaA07g30450D, BnaC06g12970D, BnaC07g07660D, BnaC05g15000D, BNAA04G18090D, BnaA09g36160D, BnaC04g24500D, BnaC04g10430D, BnaC05g43290D, BnaA03g37610D, BnaA09g36170D, BnaA07g34450D, BnaC05g39790D, BnaC07g11440D, BnaC06g11570D, BnaC06g40890D, BnaA03g02000D, BnaCnng58260D, BnaC09g03750D,
BnaC08g27280D, BnaC08g25110D, BnaC03g24590D, BnaA09g26790D, BnaC09g47120D, BnaC07g39820D, BnaC07g31090D, BnaA04g04790D, BnaUnng03640D, BnaA10g09220D, BnaA08g10260D, BnaCnng40110D, BnaA06g32530D, BnaAnng00370D, BnaA07g29700D, BnaA03g54780D, BnaA09g44450D, BnaC06g06220D, BnaC01g09540D, BnaAnng16940D, BnaA08g02900D, BnaC01g16690D, BnaC05g46950D, BnaC09g31250D, BnaC03g76890D,
BnaA09g48300D, BnaC07g26650D, BnaC08g01900D, BnaCnng52150D, BnaA09g13370D, BnaC03g72020D, BnaC02g20580D, BnaA08g19570D, BnaCnng42230D, BNAA06G27750D, BnaA01g30930D, BnaA03g11140D, BnaC05g38050D, BnaA09g51790D, BnaC09g41200D, BnaA09g13060D, BnaA04g16080D, BnaA01g33940D, BnaA02g36380D, BnaCnng00500D, BnaA01g11020D, BnaC02g27110D, BnaC03g54930D, BnaC01g28150D, BnaC03g43530D,
BnaA07g07290D, BnaA05g30690D, BnaC01g02360D, BnaCnng69220D, BnaC03g13470D, BnaA02g01620D, BnaC06g06240D, BnaA08g15360D, BnaC01g37280D, BnaA05g13230D, BnaC05g20730D, BnaA04g01050D, BnaA09g54590D, BnaA02g13200D, BnaA01g03600D, BnaA06g03620D, BnaA02g04470D, BnaA01g21840D, BnaC07g24900D, BnaCnng69450D, BnaA03g04950D, BnaA05g26690D, BnaC03g55250D, BnaA03g21030D, BnaA01g25840D,
BnaA10g15620D, BnaC09g41680D, BnaA03g21620D, BnaC09g09960D, BnaC02g01110D, BnaAnng21270D, BnaC05g12700D, BnaC05g31390D, BnaAnng03080D, BnaC04g21550D, BnaAnng17100D, BnaA07g15280D, BnaC04g21170D, BnaA08g08210D, BnaC01g28630D, BnaC03g47030D, BnaA10g10430D, BnaC01g12000D, BnaC03g16840D, BnaC05g14150D, BnaA03g51840D, BnaA07g36800D, BnaC05g48130D, BnaC02g48640D, BnaC08g38200D,
BnaC09g14960D, BnaC02g07930D, BnaC07g39670D, BnaC04g10750D, BnaC03g04230D, BnaA02g19410D, BnaA08g00760D, BnaC09g10870D, BnaCnng76000D, BnaA03g29560D, BnaC03g55670D, BnaC04g26900D, BnaC03g67740D, BNAC06G21500D, BnaA07g31410D, BnaC05g31310D, BnaA09g34200D, BnaA09g44020D, BnaC03g17770D, BnaC06g02290D, BnaA09g36290D, BnaA07g17920D, BnaA09g12220D, BnaA07g24690D, BnaA07g38740D,
BnaC02g24120D, BnaC05g42680D, BnaAnng22370D, BnaC02g21390D, BnaC07g33440D, BnaA10g18850D, BnaC02g23580D, BnaC05g33640D, BnaA07g23570D, BnaC09g42410D, BnaAnng28250D, BnaA02g32780D, BnaA02g21770D, BnaC09g30200D, BnaCnng22390D, BnaCnng27820D, BnaAnng16950D, BnaA10g22580D, BnaC01g04930D, BnaC04g51430D, BnaC02g09410D, BnaC03g32700D, BnaA04g01420D, BnaA02g01720D, BnaA07g32820D,
BnaA03g16530D, BnaC03g07660D, BnaC02g09000D, BnaC05g29220D, BnaA06g09910D, BnaC03g34320D, BnaC06g40210D, BnaA02g06570D, BnaA03g00680D, BnaA10g02260D, BnaC03g55620D, BnaCnng71930D, BnaC06g02940D, BnaC07g16860D, BnaC08g10760D, BnaA02g10840D, BnaC03g11140D, BnaCnng11440D, BnaAnng00560D, BnaC01g40380D, BnaA03g47280D, BnaA01g23060D, BnaC09g23910D, BnaC07g19540D, BnaC09g30850D,
BnaC07g44600D, BnaC07g11970D, BnaA07g34690D, BnaC02g37580D, BnaC04g53860D, BnaC03g28840D, BnaC09g50300D, BnaA10g08300D, BnaA09g33960D, BnaA04g26500D, BnaA06g17760D, BnaC09g48070D

Regulon: BnaC06g33880D targets
